Organism: Homoserinimonas aerilata. Proteins placed by automatic annotation (unreviewed entries).

Member: purine-nucleoside phosphorylase (EC 2.4.2.1). Genes: FB562_1783 (A0A542YKR6)
  a purine 2'-deoxy-D-ribonucleoside + phosphate = a purine nucleobase + 2-deoxy-alpha-D-ribose 1-phosphate [RHEA:36431]

Pathway: purine nucleoside salvage (purine metabolism) in Homoserinimonas aerilata.
